Target: Osbpl11
Organism: Mus musculus (translated from human by orthology)
Evidence: text mining, prediction, high-throughput screens or automatic expansion of pathway diagrams; not curated as such by hand
Identifier: Q8CI95
Protein name: Oxysterol-binding protein-related protein 11

Text-mined or predicted regulation:
Phosphorylation at Ser186 by Cdk1 [KEA; PMID 17570479]